Pathway: Fructose and mannose metabolism - Herbiconiux salviae
KEGG pathway hea00051
Organism: Herbiconiux salviae (Prokaryotes > Bacteria > Actinomycetota > Herbiconiux)
Derived from the reference map by orthology, which does not show that the pathway is active here.
Class: Metabolism > Carbohydrate metabolism

## GDP-Man biosynthesis, Fru-6P => GDP-Man (module M01000, complete in this genome)
Step 1: D-Fructose 6-phosphate <=> D-Mannose 6-phosphate. D-Mannose 6-phosphate <=> D-Fructose 6-phosphate (R00772, EC 5.3.1.8). Catalysed by mannose-6-phosphate isomerase: HL652_05380, manA (HL652_12745), manA (HL652_14595).
Step 2: D-Mannose 6-phosphate <=> D-Mannose 1-phosphate (R01818, EC 5.4.2.8). Catalysed by phosphomannomutase: HL652_13095.
Step 3: D-Mannose 1-phosphate => GDP-mannose. GTP + D-Mannose 1-phosphate <=> Diphosphate + GDP-mannose (R00885, EC 2.7.7.13). Catalysed by mannose-1-phosphate guanylyltransferase: HL652_13205.

## Further reactions
D-Fructose => D-Fructose 6-phosphate. ATP + D-Fructose <=> ADP + D-Fructose 6-phosphate (R00760, EC 2.7.1.4). Catalysed by fructokinase: HL652_19225.
D-Fructose 6-phosphate => D-Fructose 1,6-bisphosphate. ATP + D-Fructose 6-phosphate <=> ADP + D-Fructose 1,6-bisphosphate (R00756, EC 2.7.1.11). Catalysed by ATP-dependent phosphofructokinase / diphosphate-dependent phosphofructokinase: HL652_07935.
D-Fructose 1,6-bisphosphate => D-Fructose 6-phosphate. D-Fructose 1,6-bisphosphate + H2O <=> D-Fructose 6-phosphate + Orthophosphate (R00762, EC 3.1.3.11). Catalysed by fructose-1,6-bisphosphatase II: glpX (HL652_10225).
D-Fructose 6-phosphate <=> D-Fructose 1,6-bisphosphate. Diphosphate + D-Fructose 6-phosphate <=> Orthophosphate + D-Fructose 1,6-bisphosphate (R00764, EC 2.7.1.90). Catalysed by ATP-dependent phosphofructokinase / diphosphate-dependent phosphofructokinase: HL652_07935.
D-Fructose 1,6-bisphosphate <=> D-Glyceraldehyde 3-phosphate. D-Fructose 1,6-bisphosphate <=> Glycerone phosphate + D-Glyceraldehyde 3-phosphate (R01068, EC 4.1.2.13). Catalysed by fructose-bisphosphate aldolase, class I: HL652_07445; fructose-bisphosphate aldolase, class II: HL652_05400, fbaA (HL652_10235), HL652_14810; fructose-bisphosphate aldolase, class I: HL652_02165.
D-Glyceraldehyde 3-phosphate <=> Glycerone phosphate (R01015, EC 5.3.1.1). Catalysed by triosephosphate isomerase (TIM): HL652_07885.
D-Fructose 1-phosphate <=> Glycerone phosphate + D-Glyceraldehyde (R02568, EC 4.1.2.13). Catalysed by fructose-bisphosphate aldolase, class I: HL652_07445; fructose-bisphosphate aldolase, class II: HL652_05400, fbaA, HL652_14810; fructose-bisphosphate aldolase, class I: HL652_02165.
D-Fructose 1-phosphate => D-Fructose 1,6-bisphosphate. ATP + D-Fructose 1-phosphate <=> ADP + D-Fructose 1,6-bisphosphate (R13203, EC 2.7.1.56). Catalysed by 1-phosphofructokinase: HL652_05420.
D-Fructose => D-Fructose 1-phosphate. Protein N(pi)-phospho-L-histidine + D-Fructose <=> Protein histidine + D-Fructose 1-phosphate (R03232, EC 2.7.1.202). Catalysed by fructose PTS system EIIB component: HL652_12285.
GDP-mannose => GDP-D-mannuronate. GDP-mannose + H2O + 2 NAD+ <=> GDP-D-mannuronate + 2 NADH + 2 H+ (R00880, EC 1.1.1.132). Catalysed by GDP-mannose 6-dehydrogenase: HL652_13685.
L-Rhamnose <=> L-Rhamnulose (R02437, EC 5.3.1.14). Catalysed by L-rhamnose isomerase / sugar isomerase: rhaI (HL652_02395).
L-Rhamnulose => L-Rhamnulose 1-phosphate. ATP + L-Rhamnulose <=> ADP + L-Rhamnulose 1-phosphate (R03014, EC 2.7.1.5). Catalysed by rhamnulokinase: HL652_02410, HL652_05430.
L-Rhamnonate => 2-Dehydro-3-deoxy-L-rhamnonate. L-Rhamnonate <=> 2-Dehydro-3-deoxy-L-rhamnonate + H2O (R03774, EC 4.2.1.90). Catalysed by L-rhamnonate dehydratase: HL652_16815.
2,4-Diketo-3-deoxy-L-fuconate => (S)-Lactate. 2,4-Diketo-3-deoxy-L-fuconate + H2O <=> (S)-Lactate + Pyruvate (R10691, EC 3.7.1.26). Catalysed by 2,4-didehydro-3-deoxy-L-rhamnonate hydrolase: HL652_16425, HL652_19545.
D-Sorbitol <=> D-Fructose. D-Sorbitol + NAD+ <=> D-Fructose + NADH + H+ (R00875, EC 1.1.1.14). Catalysed by L-iditol 2-dehydrogenase: HL652_15775, HL652_17535.
alpha-D-Glucose <=> D-Fructose (R00878, EC 5.3.1.5). Catalysed by xylose isomerase: HL652_15545.
D-Sorbitol => Sorbitol 6-phosphate. Protein N(pi)-phospho-L-histidine + D-Sorbitol <=> Protein histidine + Sorbitol 6-phosphate (R05820, EC 2.7.1.198). Catalysed by glucitol/sorbitol PTS system EIIA component: HL652_04450.
D-Sorbitol => alpha-D-Glucose. D-Sorbitol + Oxygen <=> alpha-D-Glucose + Hydrogen peroxide (R11620, EC 1.1.3.41). Catalysed by alditol oxidase: HL652_16660, HL652_17815.
L-Fuculose 1-phosphate => (S)-Lactaldehyde + Glycerone phosphate. L-Fuculose 1-phosphate <=> Glycerone phosphate + (S)-Lactaldehyde (R02262, EC 4.1.2.17). Catalysed by L-fuculose-phosphate aldolase: HL652_14740.
D-Allose 6-phosphate <=> D-Allulose 6-phosphate (R09030, EC 5.3.1.6). Catalysed by ribose 5-phosphate isomerase B: HL652_04580.
L-Fucose => L-Fucono-1,5-lactone. L-Fucose + NAD+ <=> L-Fucono-1,5-lactone + NADH + H+ (R08926, EC 1.1.1.122). Catalysed by D-threo-aldose 1-dehydrogenase: HL652_02140, HL652_03290.
L-Fucono-1,5-lactone => L-Fuconate. L-Fucono-1,5-lactone + H2O <=> L-Fuconate (R10689, EC 3.1.1.120). Catalysed by L-fucono-1,5-lactonase: HL652_02135.
L-Fuconate => 2-Dehydro-3-deoxy-L-fuconate. L-Fuconate <=> 2-Dehydro-3-deoxy-L-fuconate + H2O (R03688, EC 4.2.1.68). Catalysed by L-fuconate dehydratase: HL652_19550.
D-Mannitol 1-phosphate <=> D-Fructose 6-phosphate. D-Mannitol 1-phosphate + NAD+ <=> D-Fructose 6-phosphate + NADH + H+ (R00758, EC 1.1.1.17). Catalysed by mannitol-1-phosphate 5-dehydrogenase: HL652_01315.
Mannitol <=> D-Fructose. Mannitol + NAD+ <=> D-Fructose + NADH + H+ (R00868, EC 1.1.1.67). Catalysed by mannitol 2-dehydrogenase: HL652_00310, HL652_05365.
D-Mannitol 1-phosphate <=> Mannitol. D-Mannitol 1-phosphate + H2O <=> Mannitol + Orthophosphate (R02167, EC 3.1.3.22). Catalysed by mannitol-1-/sugar-/sorbitol-6-phosphatase: HL652_05370.
Mannitol => D-Mannitol 1-phosphate. Protein N(pi)-phospho-L-histidine + Mannitol <=> Protein histidine + D-Mannitol 1-phosphate (R02704, EC 2.7.1.197). Catalysed by mannitol PTS system EIIA component: HL652_01310; mannitol PTS system EIICBA or EIICB component: HL652_01305.

## Modules complete in this genome
GDP-Man biosynthesis, Fru-6P => GDP-Man (M01000)
